IMP biosynthesis via de novo pathway in Pollutimonas nitritireducens

Class: Purine metabolism. Proteins placed by automatic annotation (unreviewed entries).

Sub-pathway: IMP from 5-formamido-1-(5-phospho-D-ribosyl)imidazole-4-carboxamide
Step 1 of 1: IMP cyclohydrolase (EC 3.5.4.10); phosphoribosylaminoimidazolecarboxamide formyltransferase (EC 2.1.2.3). Genes: purH (CR155_14860, A0A2N4UDK5)
  IMP + H2O = 5-formamido-1-(5-phospho-D-ribosyl)imidazole-4-carboxamide [RHEA:18445]
  (6R)-10-formyltetrahydrofolate + 5-amino-1-(5-phospho-beta-D-ribosyl)imidazole-4-carboxamide = 5-formamido-1-(5-phospho-D-ribosyl)imidazole-4-carboxamide + (6S)-5,6,7,8-tetrahydrofolate [RHEA:22192]

Sub-pathway: N(1)-(5-phospho-D-ribosyl)glycinamide from 5-phospho-alpha-D-ribose 1-diphosphate
Step 1 of 2: amidophosphoribosyltransferase (EC 2.4.2.14). Genes: purF (CR155_08535, A0A2N4UGL2)
  5-phospho-beta-D-ribosylamine + L-glutamate + diphosphate = 5-phospho-alpha-D-ribose 1-diphosphate + L-glutamine + H2O [RHEA:14905]
Step 2 of 2: phosphoribosylamine--glycine ligase (EC 6.3.4.13). Genes: purD (CR155_06255, A0A2N4UJ42)
  5-phospho-beta-D-ribosylamine + glycine + ATP = N(1)-(5-phospho-beta-D-ribosyl)glycinamide + ADP + phosphate + H(+) [RHEA:17453]

Sub-pathway: N(2)-formyl-N(1)-(5-phospho-D-ribosyl)glycinamide from N(1)-(5-phospho-D-ribosyl)glycinamide (10-formyl THF route)
Step 1 of 1: phosphoribosylglycinamide formyltransferase 1 (EC 2.1.2.2). Genes: purN (CR155_11960, A0A2N4UEU8)
  N(1)-(5-phospho-beta-D-ribosyl)glycinamide + (6R)-10-formyltetrahydrofolate = N(2)-formyl-N(1)-(5-phospho-beta-D-ribosyl)glycinamide + (6S)-5,6,7,8-tetrahydrofolate + H(+) [RHEA:15053]

Sub-pathway: N(2)-formyl-N(1)-(5-phospho-D-ribosyl)glycinamide from N(1)-(5-phospho-D-ribosyl)glycinamide (formate route)
Step 1 of 1: phosphoribosylglycinamide formyltransferase 2 (EC 6.3.1.21). Genes: purT (CR155_18900, A0A2N4UBC2)
  N(1)-(5-phospho-beta-D-ribosyl)glycinamide + formate + ATP = N(2)-formyl-N(1)-(5-phospho-beta-D-ribosyl)glycinamide + ADP + phosphate + H(+) [RHEA:24829]

Sub-pathway: 5-amino-1-(5-phospho-D-ribosyl)imidazole from N(2)-formyl-N(1)-(5-phospho-D-ribosyl)glycinamide
Step 1 of 2: phosphoribosylformylglycinamidine synthase (EC 6.3.5.3). Genes: purL (CR155_11615, A0A2N4UEN6)
  N(2)-formyl-N(1)-(5-phospho-beta-D-ribosyl)glycinamide + L-glutamine + ATP + H2O = 2-formamido-N(1)-(5-O-phospho-beta-D-ribosyl)acetamidine + L-glutamate + ADP + phosphate + H(+) [RHEA:17129]
Step 2 of 2: phosphoribosylformylglycinamidine cyclo-ligase (EC 6.3.3.1). Genes: purM (CR155_04085, A0A2N4UK35)
  2-formamido-N(1)-(5-O-phospho-beta-D-ribosyl)acetamidine + ATP = 5-amino-1-(5-phospho-beta-D-ribosyl)imidazole + ADP + phosphate + H(+) [RHEA:23032]

Sub-pathway: 5-amino-1-(5-phospho-D-ribosyl)imidazole-4-carboxylate from 5-amino-1-(5-phospho-D-ribosyl)imidazole (N5-CAIR route)
Step 1 of 2: 5-(carboxyamino)imidazole ribonucleotide synthase (EC 6.3.4.18). Genes: purK (CR155_15200, A0A2N4UDP1)
  5-amino-1-(5-phospho-beta-D-ribosyl)imidazole + hydrogencarbonate + ATP = 5-carboxyamino-1-(5-phospho-D-ribosyl)imidazole + ADP + phosphate + 2 H(+) [RHEA:19317]
Step 2 of 2: 5-(carboxyamino)imidazole ribonucleotide mutase (EC 5.4.99.18). Genes: purE (CR155_15205, A0A2N4UDR3)
  5-carboxyamino-1-(5-phospho-D-ribosyl)imidazole + H(+) = 5-amino-1-(5-phospho-D-ribosyl)imidazole-4-carboxylate [RHEA:13193]

Sub-pathway: 5-amino-1-(5-phospho-D-ribosyl)imidazole-4-carboxamide from 5-amino-1-(5-phospho-D-ribosyl)imidazole-4-carboxylate
Step 1 of 2: phosphoribosylaminoimidazolesuccinocarboxamide synthase (EC 6.3.2.6). Genes: purC (CR155_15210, A0A2N4UDU2)
  5-amino-1-(5-phospho-D-ribosyl)imidazole-4-carboxylate + L-aspartate + ATP = (2S)-2-[5-amino-1-(5-phospho-beta-D-ribosyl)imidazole-4-carboxamido]succinate + ADP + phosphate + 2 H(+) [RHEA:22628]
Step 2 of 2: adenylosuccinate lyase (EC 4.3.2.2). Genes: CR155_06110 (A0A2N4UJ23)
  N(6)-(1,2-dicarboxyethyl)-AMP = fumarate + AMP [RHEA:16853]
  (2S)-2-[5-amino-1-(5-phospho-beta-D-ribosyl)imidazole-4-carboxamido]succinate = 5-amino-1-(5-phospho-beta-D-ribosyl)imidazole-4-carboxamide + fumarate [RHEA:23920]

Sub-pathway: formate from 10-formyl-5,6,7,8-tetrahydrofolate
Step 1 of 1: formyltetrahydrofolate deformylase (EC 3.5.1.10). Genes: purU (CR155_15035, A0A2N4UDL0)
  (6R)-10-formyltetrahydrofolate + H2O = (6S)-5,6,7,8-tetrahydrofolate + formate + H(+) [RHEA:19833]
